Membrane Lipid Metabolism in Maribacter arcticus DSM 23546
Subsystem of EMBL GEMs Maribacter arcticus DSM 23546, a genome-scale metabolic model of Maribacter arcticus DSM 23546. It holds 43 reactions and 23 genes.
The model file names no subsystems; reactions are grouped by the subsystem or pathway that their identifiers have in BiGG, VMH, KEGG or MetaCyc, so a group may be only a fragment of its pathway.

1. Acetyl-CoA C-acyltransferase (decanoyl-CoA) (r) (ACACT5r), EC 2.3.1.9
   3-Oxododecanoyl-CoA + Coenzyme A -> Acetyl-CoA + Decanoyl-CoA (n-C10:0CoA)  (cytosol)
   Genes: WP_079513758.1

2. Acetyl-CoA C-acetyltransferase (ACACT1r), EC 2.3.1.9
   2 Acetyl-CoA <-> Acetoacetyl-CoA + Coenzyme A  (cytosol)
   Genes: WP_079512667.1 or WP_079513758.1

3. 3-hydroxyacyl-CoA dehydrogenase (acetoacetyl-CoA) (HACD1), EC 1.1.1.35
   Acetoacetyl-CoA + H+ + Nicotinamide adenine dinucleotide - reduced <-> (S)-3-Hydroxybutanoyl-CoA + Nicotinamide adenine dinucleotide  (cytosol)
   Genes: WP_079513572.1

4. 3-hydroxyacyl-CoA dehydratase (3-hydroxybutanoyl-CoA) (ECOAH1), EC 4.2.1.55
   (S)-3-Hydroxybutanoyl-CoA <-> Crotonoyl-CoA + H2O  (cytosol)
   Genes: WP_079512406.1 or WP_079512814.1

5. Acyl-CoA dehydrogenase (butanoyl-CoA) (ACOAD1f), EC 1.3.99.3
   Butanoyl-CoA + Flavin adenine dinucleotide oxidized <-> Crotonoyl-CoA + Flavin adenine dinucleotide reduced  (cytosol)
   Genes: WP_079512808.1 or WP_079513386.1

6. Acetyl-CoA C-acyltransferase (butanoyl-CoA) (r) (ACACT2r), EC 2.3.1.9
   Acetyl-CoA + Butanoyl-CoA <-> 3-Oxohexanoyl-CoA + Coenzyme A  (cytosol)
   Genes: WP_079513758.1

7. 3-hydroxyacyl-CoA dehydrogenase (3-oxohexanoyl-CoA) (HACD2), EC 1.1.1.35
   3-Oxohexanoyl-CoA + H+ + Nicotinamide adenine dinucleotide - reduced <-> (S)-3-Hydroxyhexanoyl-CoA + Nicotinamide adenine dinucleotide  (cytosol)
   Genes: WP_079513572.1 or WP_079513760.1

8. 3-hydroxyacyl-CoA dehydratase (3-hydroxyhexanoyl-CoA) (ECOAH2), EC 4.2.1.74
   (S)-3-Hydroxyhexanoyl-CoA <-> H2O + Trans-Hex-2-enoyl-CoA  (cytosol)
   Genes: WP_079512406.1 or WP_079512814.1

9. Acyl-CoA dehydrogenase (hexanoyl-CoA) (ACOAD2f), EC 1.3.99.3
   Flavin adenine dinucleotide oxidized + Hexanoyl-CoA (n-C6:0CoA) <-> Flavin adenine dinucleotide reduced + Trans-Hex-2-enoyl-CoA  (cytosol)
   Genes: WP_079512808.1 or WP_079513386.1

10. Acetyl-CoA C-acyltransferase (hexanoyl-CoA) (r) (ACACT3r), EC 2.3.1.9
   Acetyl-CoA + Hexanoyl-CoA (n-C6:0CoA) <-> 3-Oxooctanoyl-CoA + Coenzyme A  (cytosol)
   Genes: WP_079513758.1

11. 3-hydroxyacyl-CoA dehydrogenase (3-oxooctanoyl-CoA) (HACD3), EC 1.1.1.35
   3-Oxooctanoyl-CoA + H+ + Nicotinamide adenine dinucleotide - reduced <-> (S)-3-Hydroxyoctanoyl-CoA + Nicotinamide adenine dinucleotide  (cytosol)
   Genes: WP_079513572.1 or WP_079513760.1

12. 3-hydroxyacyl-CoA dehydratase (3-hydroxyoctanoyl-CoA) (ECOAH3), EC 4.2.1.74
   (S)-3-Hydroxyoctanoyl-CoA <-> H2O + Trans-Oct-2-enoyl-CoA  (cytosol)
   Genes: WP_079512406.1 or WP_079512814.1

13. Acyl-CoA dehydrogenase (octanoyl-CoA) (ACOAD3f), EC 1.3.99.3
   Flavin adenine dinucleotide oxidized + Octanoyl-CoA (n-C8:0CoA) <-> Flavin adenine dinucleotide reduced + Trans-Oct-2-enoyl-CoA  (cytosol)
   Genes: WP_079512808.1 or WP_079513386.1

14. Acetyl-CoA C-acyltransferase (octanoyl-CoA) (r) (ACACT4r), EC 2.3.1.9
   Acetyl-CoA + Octanoyl-CoA (n-C8:0CoA) <-> 3-Oxodecanoyl-CoA + Coenzyme A  (cytosol)
   Genes: WP_079513758.1

15. 3-hydroxyacyl-CoA dehydrogenase (3-oxodecanoyl-CoA) (HACD4), EC 1.1.1.35
   3-Oxodecanoyl-CoA + H+ + Nicotinamide adenine dinucleotide - reduced <-> (S)-3-Hydroxydecanoyl-CoA + Nicotinamide adenine dinucleotide  (cytosol)
   Genes: WP_079513572.1 or WP_079513760.1

16. 3-hydroxyacyl-CoA dehydratase (3-hydroxydecanoyl-CoA) (ECOAH4), EC 4.2.1.74
   (S)-3-Hydroxydecanoyl-CoA <-> Trans-Dec-2-enoyl-CoA + H2O  (cytosol)
   Genes: WP_079512406.1 or WP_079512814.1

17. Acyl-CoA dehydrogenase (decanoyl-CoA) (ACOAD4f), EC 1.3.99.3
   Decanoyl-CoA (n-C10:0CoA) + Flavin adenine dinucleotide oxidized <-> Trans-Dec-2-enoyl-CoA + Flavin adenine dinucleotide reduced  (cytosol)
   Genes: WP_079512808.1 or WP_079513386.1

18. 3-hydroxyacyl-CoA dehydrogenase (3-oxodecanoyl-CoA) (HACD4i), EC 1.1.1.35
   (S)-3-Hydroxydecanoyl-CoA + Nicotinamide adenine dinucleotide -> 3-Oxodecanoyl-CoA + H+ + Nicotinamide adenine dinucleotide - reduced  (cytosol)

19. Acetyl-CoA C-acyltransferase (dodecanoyl-CoA) (r) (ACACT6r), EC 2.3.1.9
   Acetyl-CoA + Dodecanoyl-CoA (n-C12:0CoA) <-> 3-Oxotetradecanoyl-CoA + Coenzyme A  (cytosol)
   Genes: WP_079513758.1

20. 3-hydroxyacyl-CoA dehydrogenase (3-oxotetradecanoyl-CoA) (HACD6), EC 1.1.1.35
   3-Oxotetradecanoyl-CoA + H+ + Nicotinamide adenine dinucleotide - reduced <-> (S)-3-Hydroxytetradecanoyl-CoA + Nicotinamide adenine dinucleotide  (cytosol)
   Genes: WP_079513572.1 or WP_079513760.1

21. 3-hydroxyacyl-CoA dehydratase (3-hydroxytetradecanoyl-CoA) (ECOAH6), EC 4.2.1.74
   (S)-3-Hydroxytetradecanoyl-CoA <-> H2O + Trans-Tetradec-2-enoyl-CoA  (cytosol)
   Genes: WP_079512406.1 or WP_079512814.1

22. Acyl-CoA dehydrogenase (tetradecanoyl-CoA) (ACOAD6f), EC 1.3.99.3
   Flavin adenine dinucleotide oxidized + Tetradecanoyl-CoA (n-C14:0CoA) <-> Flavin adenine dinucleotide reduced + Trans-Tetradec-2-enoyl-CoA  (cytosol)
   Genes: WP_079512808.1 or WP_079513386.1

23. 3-cis-2-trans-enoyl-CoA isomerase (CTECOAI6), EC 5.3.3.8
   Tetradecenoyl-CoA (n-C14:1CoA) <-> Trans-Tetradec-2-enoyl-CoA  (cytosol)
   Genes: WP_079512406.1

24. Acetyl-CoA C-acyltransferase (tetradecanoyl-CoA) (r) (ACACT7r), EC 2.3.1.9
   Acetyl-CoA + Tetradecanoyl-CoA (n-C14:0CoA) <-> 3-Oxohexadecanoyl-CoA + Coenzyme A  (cytosol)
   Genes: WP_079513758.1

25. 3-hydroxyacyl-CoA dehydrogenase (3-oxohexadecanoyl-CoA) (HACD7), EC 1.1.1.35
   3-Oxohexadecanoyl-CoA + H+ + Nicotinamide adenine dinucleotide - reduced <-> (S)-3-Hydroxyhexadecanoyl-CoA + Nicotinamide adenine dinucleotide  (cytosol)
   Genes: WP_079513572.1 or WP_079513760.1

26. 3-hydroxyacyl-CoA dehydratase (3-hydroxyhexadecanoyl-CoA) (ECOAH7), EC 4.2.1.74
   (S)-3-Hydroxyhexadecanoyl-CoA <-> H2O + Trans-Hexadec-2-enoyl-CoA  (cytosol)
   Genes: WP_079512406.1 or WP_079512814.1

27. Acyl-CoA dehydrogenase (hexadecanoyl-CoA) (ACOAD7f), EC 1.3.99.3
   Flavin adenine dinucleotide oxidized + Palmitoyl-CoA (n-C16:0CoA) <-> Flavin adenine dinucleotide reduced + Trans-Hexadec-2-enoyl-CoA  (cytosol)
   Genes: WP_079512808.1 or WP_079513386.1

28. 3-cis-2-trans-enoyl-CoA isomerase (CTECOAI7), EC 5.3.3.8
   Hexadecenoyl-CoA (n-C16:1CoA) <-> Trans-Hexadec-2-enoyl-CoA  (cytosol)
   Genes: WP_079512406.1

29. Acetyl-CoA acyltransferase (hexadecanoyl-CoA), (r) (ACACT8r)
   3-Oxooctadecanoyl-CoA + Coenzyme A <-> Acetyl-CoA + Palmitoyl-CoA (n-C16:0CoA)  (cytosol)

30. Acetyl-CoA carboxylase (ACCOAC), EC 6.4.1.2
   Acetyl-CoA + ATP + Bicarbonate -> ADP + H+ + Malonyl-CoA + Phosphate  (cytosol)
   Genes: WP_079511047.1 and WP_079511441.1 and WP_079511600.1 and WP_079513392.1

31. Malonyl-CoA-ACP transacylase (MCOATA), EC 2.3.1.86
   Acyl carrier protein + Malonyl-CoA <-> Coenzyme A + Malonyl-[acyl-carrier protein]  (cytosol)
   Genes: WP_079511664.1 or (WP_008269813.1 and WP_079511664.1)

32. Beta-ketoacyl-ACP synthase (KAS14), EC 2.3.1.86
   Acetyl-ACP + H+ + Malonyl-[acyl-carrier protein] -> Acyl carrier protein + Acetoacetyl-ACP + CO2  (cytosol)
   Genes: WP_079511263.1 or WP_079511391.1 or WP_079511442.1 or (WP_079511391.1 and WP_079511636.1)

33. Acetyl-CoA ACP transacylase (ACOATA), EC 2.3.1.86
   Acyl carrier protein + Acetyl-CoA <-> Acetyl-ACP + Coenzyme A  (cytosol)
   Genes: WP_079511263.1 or WP_079511391.1 or WP_079511442.1 or WP_079511636.1 or WP_079512554.1 or (WP_008269813.1 and WP_079512554.1)

34. Beta-ketoacyl-ACP synthase (2) (KAS15), EC 2.3.1.180
   Acetyl-CoA + H+ + Malonyl-[acyl-carrier protein] -> Acetoacetyl-ACP + CO2 + Coenzyme A  (cytosol)
   Genes: WP_079511391.1 or WP_079511442.1 or WP_079512554.1 or (WP_079511391.1 and WP_079511636.1)

35. 3-hydroxy-myristoyl-ACP synthesis (KAS16)
   Dodecanoyl-ACP (n-C12:0ACP) + 2 H+ + Malonyl-[acyl-carrier protein] + Nicotinamide adenine dinucleotide phosphate - reduced -> (R)-3-Hydroxytetradecanoyl-[acyl-carrier protein] + Acyl carrier protein + CO2 + Nicotinamide adenine dinucleotide phosphate  (cytosol)
   Genes: (WP_079511122.1 and WP_079511391.1) or (WP_079511391.1 and WP_079511636.1 and WP_079512841.1) or (WP_079511391.1 and WP_079511636.1 and WP_079513063.1) or (WP_079511391.1 and WP_079511636.1 and WP_079513373.1)

36. Malonyl-ACP decarboxylase (MACPD), EC 4.1.1.87
   H+ + Malonyl-[acyl-carrier protein] -> Acetyl-ACP + CO2  (cytosol)
   Genes: WP_079511391.1 or WP_079511442.1

37. Acyl-CoA dehydrogenase (dodecanoyl-CoA) (ACOAD5f), EC 1.3.99.3
   Dodecanoyl-CoA (n-C12:0CoA) + Flavin adenine dinucleotide oxidized -> Trans-Dodec-2-enoyl-CoA + Flavin adenine dinucleotide reduced  (cytosol)
   Genes: WP_079512808.1 or WP_079513386.1

38. 3-hydroxyacyl-CoA dehydratase (3-hydroxydodecanoyl-CoA) (ECOAH5), EC 4.2.1.74
   (S)-3-Hydroxydodecanoyl-CoA <-> Trans-Dodec-2-enoyl-CoA + H2O  (cytosol)
   Genes: WP_079512406.1 or WP_079512814.1

39. Acyl-CoA dehydrogenase (octadecanoyl-CoA) (ACOAD8f)
   Flavin adenine dinucleotide oxidized + Stearoyl-CoA (n-C18:0CoA) <-> Flavin adenine dinucleotide reduced + Trans-Octadec-2-enoyl-CoA  (cytosol)
   Genes: WP_079512808.1 or WP_079513386.1

40. 3-cis-2-trans-enoyl-CoA isomerase (CTECOAI8), EC 5.3.3.8
   Octadecenoyl-CoA (n-C18:1CoA) <-> Trans-Octadec-2-enoyl-CoA  (cytosol)
   Genes: WP_079512406.1

41. 3-hydroxyacyl-CoA dehydratase (3-hydroxyoctadecanoyl-CoA) (ECOAH8), EC 4.2.1.134
   (S)-3-Hydroxyoctadecanoyl-CoA <-> H2O + Trans-Octadec-2-enoyl-CoA  (cytosol)
   Genes: WP_079512406.1

42. 3-hydroxyacyl-CoA dehydrogenase (3-oxododecanoyl-CoA) (HACD5), EC 1.1.1.35
   3-Oxododecanoyl-CoA + H+ + Nicotinamide adenine dinucleotide - reduced <-> (S)-3-Hydroxydodecanoyl-CoA + Nicotinamide adenine dinucleotide  (cytosol)
   Genes: WP_079513572.1 or WP_079513760.1

43. 3-hydroxyacyl-CoA dehydrogenase (3-oxooctadecanoyl-CoA), peroxisomal (HACD8), EC 1.1.1.35
   3-Oxooctadecanoyl-CoA + H+ + Nicotinamide adenine dinucleotide - reduced <-> (S)-3-Hydroxyoctadecanoyl-CoA + Nicotinamide adenine dinucleotide  (cytosol)
   Genes: WP_079513572.1